Pathway: Glycerophospholipid metabolism - Mesomycoplasma molare
KEGG pathway mmol00564
Organism: Mesomycoplasma molare (Prokaryotes > Bacteria > Mycoplasmatota > Mesomycoplasma)
Derived from the reference map by orthology, which does not show that the pathway is active here.
Only part of this genome's gene assignments is listed here.
Class: Metabolism > Lipid metabolism

## Reactions
- CDP-diacylglycerol => Phosphatidylglycerophosphate. CDP-diacylglycerol + sn-Glycerol 3-phosphate <=> CMP + Phosphatidylglycerophosphate (R01801, EC 2.7.8.5). Catalysed by CDP-diacylglycerol---glycerol-3-phosphate 3-phosphatidyltransferase: pgsA (NX772_01160).
